Protein homeostasis > ubiquitin-proteasome system > 26S proteasome > 20S core particle > beta-type components > component beta type-3
Helianthus annuus, MapMan bin assignment (PLAZA 5.0)

Identifier: 19.2.5.1.2.3
Parent bin: Protein homeostasis > ubiquitin-proteasome system > 26S proteasome > 20S core particle > beta-type components

Genes assigned to this bin (4):
HanXRQChr05g0149801 HanXRQChr17g0551221 HanXRQChr09g0241421 HanXRQChr11g0353161
